MapMan bin: RNA biosynthesis > transcriptional regulation > GRF-GIF transcription factor complex > cofactor component GIF
Species: Cucumis sativus
Database: MapMan bin assignment (MapMan store resource 536)
Identifier: 15.5.50.2
Parent bin: RNA biosynthesis > transcriptional regulation > GRF-GIF transcription factor complex

Genes assigned to this bin (2):
- csav3_6g001440
- csav3_2g003880
